Organism: Hyunsoonleella jejuensis. Proteins placed by automatic annotation (unreviewed entries).

Sub-pathway: L-leucine from 3-methyl-2-oxobutanoate
Step 2 of 4: 3-isopropylmalate dehydratase (EC 4.2.1.33). Genes: SAMN05421824_1655 (A0A1H9G2E1), leuD (SAMN05421824_1654, A0A1H9G2L9)
  (2R,3S)-3-isopropylmalate = (2S)-2-isopropylmalate [RHEA:32287]
Step 3 of 4: 3-isopropylmalate dehydrogenase (EC 1.1.1.85). Genes: leuB (SAMN05421824_1652, A0A1H9G1Y9)
  (2R,3S)-3-isopropylmalate + NAD(+) = 4-methyl-2-oxopentanoate + CO2 + NADH [RHEA:32271]
Step 4 of 4: branched-chain-amino-acid transaminase (EC 2.6.1.42). Genes: SAMN05421824_1582 (A0A1H9FW27)
  L-valine + 2-oxoglutarate = 3-methyl-2-oxobutanoate + L-glutamate [RHEA:24813]
  L-leucine + 2-oxoglutarate = 4-methyl-2-oxopentanoate + L-glutamate [RHEA:18321]
  L-isoleucine + 2-oxoglutarate = (S)-3-methyl-2-oxopentanoate + L-glutamate [RHEA:24801]

Pathway: L-leucine biosynthesis (amino-acid biosynthesis) in Hyunsoonleella jejuensis.
